Archaeosine-tRNA biosynthesis in Halorhabdus utahensis DSM 12940

Class: tRNA modification. Proteins placed by automatic annotation (unreviewed entries).

Member: tRNA-guanine(15) transglycosylase (EC 2.4.2.48). Genes: tgtA (Huta_2181, C7NUJ1)
  guanosine(15) in tRNA + 7-cyano-7-carbaguanine = 7-cyano-7-carbaguanosine(15) in tRNA + guanine [RHEA:43164]
Other members. Genes: Huta_2177 (C7NUI7)
